# Cell cycle organisation > mitosis and meiosis > meiotic recombination > DNA strand exchange > RAD51c-XRCC3 accessory DSB repair heterodimer

Organism: Saccharum spontaneum
Source: MapMan bin assignment (PLAZA 5.0)

Cell cycle organisation > mitosis and meiosis > meiotic recombination > DNA strand exchange > RAD51c-XRCC3 accessory DSB repair heterodimer > component RAD51C (5):
- Sspon.03G0012730-1A
- Sspon.03G0012730-2B
- Sspon.03G0012730-3C
- Sspon.03G0044270-1C
- Sspon.03G0044270-2D

Cell cycle organisation > mitosis and meiosis > meiotic recombination > DNA strand exchange > RAD51c-XRCC3 accessory DSB repair heterodimer > component XRCC3 (2):
- Sspon.04G0011020-1A
- Sspon.04G0011020-2B

Identifier: 13.3.5.4.3
Parent bin: Cell cycle organisation > mitosis and meiosis > meiotic recombination > DNA strand exchange
Child terms with annotated genes: Cell cycle organisation > mitosis and meiosis > meiotic recombination > DNA strand exchange > RAD51c-XRCC3 accessory DSB repair heterodimer > component RAD51C (5); Cell cycle organisation > mitosis and meiosis > meiotic recombination > DNA strand exchange > RAD51c-XRCC3 accessory DSB repair heterodimer > component XRCC3 (2)
